# Base excision repair - Microbacterium neungamense
KEGG pathway mnf03410
Organism: Microbacterium neungamense (Prokaryotes > Bacteria > Actinomycetota > Microbacterium)
Projected from a reference pathway through KEGG orthologs, so not all of it need apply to this organism.
Class: Genetic Information Processing > Replication and repair

Base excision repair (BER) is the predominant DNA damage repair pathway for the processing of small base lesions, derived from oxidation and alkylation damages. BER is normally defined as DNA repair initiated by lesion-specific DNA glycosylases and completed by either of the two sub-pathways: short-patch BER where only one nucleotide is replaced and long-patch BER where 2-13 nucleotides are replaced. Each sub-pathway of BER relies on the formation of protein complexes that assemble at the site of the DNA lesion and facilitate repair in a coordinated fashion. This process of complex formation appears to provide an increase in specificity and efficiency to the BER pathway, thereby facilitating the maintenance of genome integrity by preventing the accumulation of highly toxic repair intermediates.

Genes:
- JSY13_04260: uracil-DNA glycosylase [K03648; EC 3.2.2.27]
- JSY13_04660: A/G-specific adenine glycosylase [K03575; EC 3.2.2.31]
- JSY13_12080: DNA-3-methyladenine glycosylase [K03652; EC 3.2.2.21]
- JSY13_03035: Fpg/Nei family DNA glycosylase [K10563; EC 3.2.2.23, 4.2.99.18]
- mutM (JSY13_05495): bifunctional DNA-formamidopyrimidine glycosylase/DNA-(apurinic or apyrimidinic site) lyase [K10563; EC 3.2.2.23, 4.2.99.18]
- JSY13_05915: Fpg/Nei family DNA glycosylase [K05522; EC 3.2.2.-, 4.2.99.18]
- JSY13_10670: Fpg/Nei family DNA glycosylase [K05522; EC 3.2.2.-, 4.2.99.18]
- JSY13_02555: DNA-3-methyladenine glycosylase 2 family protein [K13529; EC 3.2.2.21]
- JSY13_01120: DNA-3-methyladenine glycosylase I [K01246; EC 3.2.2.20]
- JSY13_07330: uracil-DNA glycosylase [K21929; EC 3.2.2.27]
- JSY13_08775: endonuclease/exonuclease/phosphatase family protein [K01142; EC 3.1.11.2]
- JSY13_11690: exodeoxyribonuclease III [K01142; EC 3.1.11.2]
- polA (JSY13_06615): DNA polymerase I [K02335; EC 2.7.7.7]
- ligA (JSY13_05755): NAD-dependent DNA ligase LigA [K01972; EC 6.5.1.2]
